Transport, extracellular in Dyella thiooxydans ATSB10
Subsystem of EMBL GEMs Dyella thiooxydans ATSB10, a genome-scale metabolic model of Dyella thiooxydans ATSB10. It holds 38 reactions and 17 genes.
The model file names no subsystems; reactions are grouped by the subsystem or pathway that their identifiers have in BiGG, VMH, KEGG or MetaCyc, so a group may be only a fragment of its pathway.

1. Acetaldehyde reversible transport
   Acetaldehyde [extracellular space] <-> Acetaldehyde [cytosol]
   Genes: none (spontaneous)

2. 2 oxoglutarate reversible transport via symport
   2-Oxoglutarate [extracellular space] + H+ [extracellular space] <-> 2-Oxoglutarate [cytosol] + H+ [cytosol]
   Genes: WP_063673436.1

3. L arganine reversible transport via proton symport
   L-Arginine [extracellular space] + H+ [extracellular space] -> L-Arginine [cytosol] + H+ [cytosol]
   Genes: WP_063670608.1

4. ARGtiDF
   L-Arginine [extracellular space] <-> L-Arginine [cytosol]
   Genes: WP_063670610.1

5. Benzoate transport (diffusion)
   Benzoate [extracellular space] <-> Benzoate [cytosol]
   Genes: none (spontaneous)

6. Choline transport via proton symport
   Choline [extracellular space] + H+ [extracellular space] <-> Choline [cytosol] + H+ [cytosol]

7. CO2 transporter via diffusion
   CO2 [extracellular space] <-> CO2 [cytosol]
   Genes: none (spontaneous)

8. Deoxyadenosine transport in via proton symport
   Deoxyadenosine [extracellular space] + H+ [extracellular space] -> Deoxyadenosine [cytosol] + H+ [cytosol]
   Genes: WP_063670985.1 or WP_063672897.1

9. Deoxycytidine transport in via proton symport
   Deoxycytidine [extracellular space] + H+ [extracellular space] -> Deoxycytidine [cytosol] + H+ [cytosol]
   Genes: WP_063672897.1

10. Deoxyguanosine transport in via proton symport
   Deoxyguanosine [extracellular space] + H+ [extracellular space] -> Deoxyguanosine [cytosol] + H+ [cytosol]
   Genes: WP_063672897.1

11. Deoxyinosine transport in via proton symport
   Deoxyinosine [extracellular space] + H+ [extracellular space] -> Deoxyinosine [cytosol] + H+ [cytosol]
   Genes: WP_063672897.1

12. Deoxyribose transport via ABC system
   ATP [cytosol] + H2O [cytosol] + Deoxyribose [extracellular space] -> ADP [cytosol] + H+ [cytosol] + Phosphate [cytosol] + Deoxyribose [cytosol]

13. Deoxyuridine transport in via proton symport
   Deoxyuridine [extracellular space] + H+ [extracellular space] -> Deoxyuridine [cytosol] + H+ [cytosol]
   Genes: WP_063672897.1

14. L-fucose transport via proton symport
   L-Fucose [extracellular space] + H+ [extracellular space] <-> L-Fucose [cytosol] + H+ [cytosol]
   Genes: WP_063673606.1

15. D-glucose transport in via proton symport
   D-Glucose [extracellular space] + H+ [extracellular space] -> D-Glucose [cytosol] + H+ [cytosol]
   Genes: WP_063673291.1 or WP_083966187.1

16. Guanosine transport in via proton symport
   Guanosine [extracellular space] + H+ [extracellular space] -> Guanosine [cytosol] + H+ [cytosol]
   Genes: WP_063670985.1 or WP_063672897.1

17. H2O transport via diffusion
   H2O [extracellular space] <-> H2O [cytosol]
   Genes: none (spontaneous)

18. H2St
   Hydrogen sulfide [extracellular space] <-> Hydrogen sulfide [cytosol]
   Genes: none (spontaneous)

19. Potassium reversible transport  via proton symport
   H+ [extracellular space] + Potassium [extracellular space] -> H+ [cytosol] + Potassium [cytosol]
   Genes: WP_063674325.1

20. Lactose transport via proton symport
   H+ [extracellular space] + Lactose [extracellular space] <-> H+ [cytosol] + Lactose [cytosol]

21. L lactate reversible transport via proton symport
   H+ [extracellular space] + L-Lactate [extracellular space] <-> H+ [cytosol] + L-Lactate [cytosol]
   Genes: WP_063671975.1

22. LYStiDF
   L-Lysine [extracellular space] <-> L-Lysine [cytosol]
   Genes: WP_063670610.1

23. Methanol diffusion
   Methanol [extracellular space] <-> Methanol [cytosol]

24. Ammonia reversible transport
   Ammonium [extracellular space] <-> Ammonium [cytosol]
   Genes: WP_063674515.1 (can also be spontaneous)

25. NMN permease
   NMN [extracellular space] -> NMN [cytosol]
   Genes: WP_063673422.1

26. NO transport (diffusion)
   Nitric oxide [extracellular space] <-> Nitric oxide [cytosol]

27. O2 transport  diffusion
   O2 [extracellular space] <-> O2 [cytosol]
   Genes: none (spontaneous)

28. Phosphate reversible transport via symport
   H+ [extracellular space] + Phosphate [extracellular space] <-> H+ [cytosol] + Phosphate [cytosol]
   Genes: WP_063674236.1

29. L proline reversible transport via proton symport
   H+ [extracellular space] + L-Proline [extracellular space] <-> H+ [cytosol] + L-Proline [cytosol]
   Genes: WP_063673436.1 or WP_083966343.1

30. Pyridoxine transport via diffusion
   Pyridoxine [extracellular space] <-> Pyridoxine [cytosol]

31. Pyruvate transport in via proton symport
   H+ [extracellular space] + Pyruvate [extracellular space] <-> H+ [cytosol] + Pyruvate [cytosol]
   Genes: WP_063671975.1

32. SO4t4 2
   2 Sodium [extracellular space] + Sulfate [extracellular space] -> 2 Sodium [cytosol] + Sulfate [cytosol]
   Genes: WP_063673376.1

33. Spermidine transport out via proton antiport
   Spermidine [cytosol] + H+ [extracellular space] -> H+ [cytosol] + Spermidine [extracellular space]
   Genes: WP_083966351.1

34. Succinate transport via proton symport
   H+ [extracellular space] + Succinate [extracellular space] <-> H+ [cytosol] + Succinate [cytosol]

35. Uridine transport in via proton symport
   H+ [extracellular space] + Uridine [extracellular space] -> H+ [cytosol] + Uridine [cytosol]
   Genes: WP_063672897.1

36. Xanthosine transport in via proton symport
   H+ [extracellular space] + Xanthosine [extracellular space] <-> H+ [cytosol] + Xanthosine [cytosol]
   Genes: WP_063670985.1 or WP_063672897.1

37. Ornithine transport via diffusion
   Ornithine [extracellular space] <-> Ornithine [cytosol]
   Genes: WP_063670610.1

38. Putrescine/ornithine antiporter
   Ornithine [cytosol] + Putrescine [extracellular space] <-> Putrescine [cytosol] + Ornithine [extracellular space]
   Genes: WP_063674469.1

Genes: WP_063673436.1, WP_063670608.1, WP_063670610.1, WP_063670985.1, WP_063672897.1, WP_063673606.1, WP_063673291.1, WP_083966187.1, WP_063674325.1, WP_063671975.1, WP_063674515.1, WP_063673422.1, WP_063674236.1, WP_083966343.1, WP_063674469.1, WP_063673376.1, WP_083966351.1